Organism: Sorghum bicolor
Source: MapMan bin assignment (PLAZA 5.0)

Genes assigned to this bin (1):
- LOC110431267 (delta-aminolevulinic acid dehydratase, chloroplastic)

MapMan bin: Coenzyme metabolism > tetrapyrrol biosynthesis > uroporphyrinogen III formation > porphobilinogen synthase
Identifier: 7.12.2.1
Parent bin: Coenzyme metabolism > tetrapyrrol biosynthesis > uroporphyrinogen III formation
